LPS lipid A biosynthesis in Microbacterium trichothecenolyticum

Class: Bacterial outer membrane biogenesis. Proteins placed by automatic annotation (unreviewed entries).

Member: glucosamine-1-phosphate N-acetyltransferase (EC 2.3.1.157); UDP-N-acetylglucosamine diphosphorylase (EC 2.7.7.23). Genes: glmU_2 (RS82_02498, A0A0M2H6C2)
  alpha-D-glucosamine 1-phosphate + acetyl-CoA = N-acetyl-alpha-D-glucosamine 1-phosphate + CoA + H(+) [RHEA:13725]
  N-acetyl-alpha-D-glucosamine 1-phosphate + UTP + H(+) = UDP-N-acetyl-alpha-D-glucosamine + diphosphate [RHEA:13509]
